Folate biosynthesis in Bacillus licheniformis DSM 13 ATCC 14580

Genome GCF_000008425.1 (Bacilli); 9 of 9 orthologous groups present.

- FolE, GTP cyclohydrolase I (COG0302; EC 3.5.4.16): BLI_RS11980 (WP_003183004.1, 189 aa)
- FolE2, GTP cyclohydrolase II (COG1469; EC 3.5.4.16): BLI_RS03785 (WP_003179674.1, 300 aa)
- NIF3, GTP cyclohydrolase II (COG0327; EC 3.5.4.16): BLI_RS13345 (WP_003183574.1, 373 aa)
- PhoA, Alkaline phosphatase (COG1785; EC 3.1.3.1): BLI_RS12700 (WP_011198101.1, 553 aa)
- FolB, Dihydroneopterin aldolase (COG1539; EC 4.1.2.25): BLI_RS00475 (WP_025805876.1, 120 aa)
- FolK, 7,8-dihydro-6-hydroxymethylpterin-pyrophosphokinase (COG0801; EC 2.7.6.3): BLI_RS00480 (WP_003178260.1, 166 aa)
- FolP, Dihydropteroate synthase (COG0294; EC 2.5.1.15): BLI_RS00470 (WP_003178255.1, 285 aa)
- FolC, Folylpolyglutamate synthase/Dihydrofolate synthase (COG0285; EC 6.3.2.12;EC 6.3.2.17): BLI_RS14530 (WP_003184054.1, 434 aa)
- FolA, Dihydrofolate reductase (COG0262; EC 1.5.1.3): BLI_RS11510 (WP_003182807.1, 162 aa)
